D-Alanine metabolism in Firmicutes bacterium CAG:272 (metagenomic species pangenome msp_0447)
Subsystem of Gut microbiome atlas model msp_0447, a genome-scale metabolic model of Firmicutes bacterium CAG:272 (metagenomic species pangenome msp_0447). It holds 4 reactions.
The model file names no subsystems; reactions are grouped by the subsystem or pathway that their identifiers have in BiGG, VMH, KEGG or MetaCyc, so a group may be only a fragment of its pathway.

- L-Alanine <-> D-Alanine in the cytosol. L-Alanine racemase (EC 5.1.1.1), no gene assigned.
- 2-Oxoglutarate + D-Alanine <-> Pyruvate + D-Glutamate in the cytosol. D-Alanine:2-oxoglutarate aminotransferase (EC 2.6.1.21), no gene assigned.
- ATP + 2 D-Alanine -> ADP + Phosphate + H+ + Ala-Ala in the cytosol. D-AlanineD-Alanine ligase (ADP-forming) (EC 6.3.2.4), no gene assigned.
- ATP + D-Alanine + (Ribitol phosphate)n <-> PPi + AMP + O-D-Alanyl-poly(ribitol phosphate) in the cytosol. D-Alanine:poly(ribitol phosphate) ligase (AMP-forming) (EC 6.1.1.13), no gene assigned.